Organism: Penicillium coprophilum. Proteins placed by automatic annotation (unreviewed entries).

Sub-pathway: (R)-lactate from methylglyoxal
Step 1 of 2: lactoylglutathione lyase (EC 4.4.1.5). Genes: PENCOP_c001G06093 (A0A1V6V6G2)
  (R)-S-lactoylglutathione = methylglyoxal + glutathione [RHEA:19069]

Pathway: methylglyoxal degradation (secondary metabolite metabolism) in Penicillium coprophilum.
